Pathway: Autophagy - other - Apis cerana (Asiatic honeybee)
KEGG pathway acer04136
Organism: Apis cerana (Asiatic honeybee) (Eukaryotes > Animals > Insects > Hymenoptera)
The steps and any description are KEGG's general ones. This genome's genes are matched to them by orthology.
Class: Cellular Processes > Transport and catabolism

[Interactions and regulation (reference wiring, genes placed by orthology)]
- raptor binds Tor.
- Tor binds Lst8.
- The complex of raptor + Tor + Lst8 inhibits the complex of Atg1 + Atg13 + Atg101 by phosphorylation.
- The complex of raptor + Tor + Lst8 activates Tap42.
- Tap42 activates mts.
- mts inhibits the complex of Atg1 + Atg13 + Atg101 by dephosphorylation.
- Atg1 activates Atg13.
- Atg13 binds Atg101.
- Pi3K59F activates 1-Phosphatidyl-D-myo-inositol by phosphorylation.
- Atg10 activates Atg12.
- Atg5 binds Atg12.
- Atg16 binds the complex of Atg12 + Atg5.
- The complex of Atg16 + Atg12 + Atg5 indirectly activates Atg8a.
- The complex of Atg16 + Atg12 + Atg5 activates Atg3.
- Atg3 activates Atg8a.
- Atg4a/Atg4b activates Atg8a.
- Atg4a/Atg4b inhibits the complex of Atg8a + Phosphatidylethanolamine.
- Atg7 activates Atg12 and Atg8a.

[Genes]
- raptor (108002381): regulatory-associated protein of mTOR [K07204]
- Tor (107995862): serine/threonine-protein kinase mTOR [K07203; EC 2.7.11.1]
- Lst8 (107998627): target of rapamycin complex subunit lst8 isoform X1 [K08266]
- Atg1 (107998127): serine/threonine-protein kinase unc-51 [K08269; EC 2.7.11.1]
- Atg13 (107995010): autophagy-related protein 13 isoform X1 [K08331]
- Atg101 (107993728): autophagy-related protein 101 isoform X1 [K19730]
- Tap42 (108003041): immunoglobulin-binding protein 1 [K17606]
- mts (107999182): serine/threonine-protein phosphatase 2A catalytic subunit alpha isoform [K04382; EC 3.1.3.16]
- Atg9 (108004178): autophagy-related protein 9A [K17907]
- Atg2 (107994320): LOW QUALITY PROTEIN: autophagy-related protein 2 homolog B [K17906]
- Atg18a (107997445): WD repeat domain phosphoinositide-interacting protein 2 isoform X1 [K17908]
- Atg6 (107997679): beclin-1-like protein isoform X1 [K08334]
- Pi3K59F (108001460): phosphatidylinositol 3-kinase catalytic subunit type 3 isoform X1 [K00914; EC 2.7.1.137]
- Vps15 (108004280): phosphoinositide 3-kinase regulatory subunit 4 isoform X1 [K08333; EC 2.7.11.1]
- Atg12 (107992565): autophagy protein 12-like isoform X1 [K08336]
- Atg5 (107997094): autophagy protein 5 [K08339]
- Atg16 (108003939): autophagy-related protein 16 isoform X3 [K17890]
- Atg7 (108001689): ubiquitin-like modifier-activating enzyme atg7 isoform X3 [K08337]
- Atg10 (107995821): ubiquitin-like-conjugating enzyme ATG10 isoform X1 [K17888]
- Atg3 (108002024): ubiquitin-like-conjugating enzyme ATG3 [K08343]
- Atg8a (107998727): gamma-aminobutyric acid receptor-associated protein [K08341]
- Atg4a (108002166): cysteine protease ATG4B [K08342; EC 3.4.22.-]
- Atg4b (107995816): cysteine protease ATG4D isoform X1 [K08342; EC 3.4.22.-]
